Glycine biosynthesis in Mucilaginibacter hurinus

Class: Amino-acid biosynthesis. Proteins placed by automatic annotation (unreviewed entries).

Sub-pathway: glycine from L-serine
Step 1 of 1: glycine hydroxymethyltransferase (EC 2.1.2.1). Genes: glyA (DJ568_12570, A0A367GMF1)
  (6R)-5,10-methylene-5,6,7,8-tetrahydrofolate + glycine + H2O = (6S)-5,6,7,8-tetrahydrofolate + L-serine [RHEA:15481]
